One subsystem of AGORA2 Clostridium cadaveris AGR2141, a genome-scale metabolic model of Clostridium cadaveris AGR2141, version 2.01: 5 reactions and 10 genes.

1. Histidase, EC 4.3.1.3
   L-histidine → Ammonium + Urocanate  (cytosol)
   Genes: g.208696.CDS.1716

2. Urocanase, EC 4.2.1.49
   Water + Urocanate → 4-Imidazolone-5-propanoate  (cytosol)
   Genes: g.208696.CDS.658 or (g.208696.CDS.2357 or g.208696.CDS.1190)

3. Imidazolonepropionase, EC 3.5.2.7
   4-Imidazolone-5-propanoate + Water → N-Formimidoyl-L-glutamate + proton  (cytosol)
   Genes: g.208696.CDS.538 or (g.208696.CDS.2488 or g.208696.CDS.2888 or g.208696.CDS.2807)

4. formimidoylglutamase, EC 3.5.3.8
   N-Formimidoyl-L-glutamate + Water + proton → Formamide + L-glutamate  (cytosol)
   Genes: g.208696.CDS.1728

5. Imidazole Acetaldeyde Dehydrogenase, EC 1.2.1.3
   Water + imidazole-4-acetaldehyde + Nicotinamide adenine dinucleotide → 2 proton + imidazol-4-ylacetate + Nicotinamide adenine dinucleotide - reduced  (cytosol)
   Genes: g.208696.CDS.319

Subsystem: Histidine metabolism